L-cysteine biosynthesis in Paenibacillus lutrae

Class: Amino-acid biosynthesis. Proteins placed by automatic annotation (unreviewed entries).

Sub-pathway: L-cysteine from L-serine
Step 1 of 2: serine O-acetyltransferase (EC 2.3.1.30). Genes: cysE (EDM21_22615, A0A7X3FM51)
  L-serine + acetyl-CoA = O-acetyl-L-serine + CoA [RHEA:24560]
Step 2 of 2: cysteine synthase (EC 2.5.1.47). Genes: cysK (EDM21_05340, A0A7X3FFY9), cysK (EDM21_23485, A0A7X3FMH1), cysK (EDM21_22250, A0A7X3FMW9)
  O-acetyl-L-serine + hydrogen sulfide = L-cysteine + acetate [RHEA:14829]
